Organism: Nonomuraea fuscirosea. Proteins placed by automatic annotation (unreviewed entries).

Member: trehalose-phosphatase (EC 3.1.3.12). Genes: B0I32_12728 (A0A2T0M7I7)
  alpha,alpha-trehalose 6-phosphate + H2O = alpha,alpha-trehalose + phosphate [RHEA:23420]
Other members. Genes: B0I32_12043 (A0A2T0MN09)

Pathway: trehalose biosynthesis (glycan biosynthesis) in Nonomuraea fuscirosea.
